Organism: Mus musculus (translated from human by orthology)
Modification: phosphorylation
Evidence: text mining, prediction, high-throughput screens or automatic expansion of pathway diagrams; not curated as such by hand; the effect may be indirect

Proteins and sites reported downstream:
- Hdac2: Ser394 [REACH]

Upstream protein: Trib2
Protein name: Tribbles homolog 2